modelc (27410/27410-group-assigment-12): Purine and Pyrimidine Biosynthesis
Organism: Vibrio natriegens NBRC 15636 = ATCC 14048 = DSM 759
23 reactions and 24 genes.
The model file names no subsystems; reactions are grouped by the subsystem or pathway that their identifiers have in BiGG, VMH, KEGG or MetaCyc, so a group may be only a fragment of its pathway.

1. Aspartate carbamoyltransferase (ASPCT), EC 2.1.3.2
   L-Aspartate + Carbamoyl phosphate => N-Carbamoyl-L-aspartate + H+ + Phosphate  (cytosol)
   Genes: WP_020334484.1 or (WP_014233064.1 and WP_020334484.1)

2. Dihydroorotase (DHORTS), EC 3.5.2.3
   (S)-Dihydroorotate + H2O <=> N-Carbamoyl-L-aspartate + H+  (cytosol)
   Genes: WP_014234745.1

3. CTP synthase (glutamine) (CTPS2), EC 6.3.4.2
   ATP + L-Glutamine + H2O + UTP => ADP + CTP + L-Glutamate + 2 H+ + Phosphate  (cytosol)
   Genes: WP_020333971.1

4. Dihydoorotic acid dehydrogenase (quinone8) (DHORD2)
   (S)-Dihydroorotate + Ubiquinone-8 => Orotate + Ubiquinol-8  (cytosol)
   Genes: WP_014231887.1

5. Orotate phosphoribosyltransferase (ORPT), EC 2.4.2.10
   Orotidine 5'-phosphate + Diphosphate <=> Orotate + 5-Phospho-alpha-D-ribose 1-diphosphate  (cytosol)
   Genes: WP_014230580.1

6. Glutamine phosphoribosyldiphosphate amidotransferase (GLUPRT), EC 2.4.2.14
   L-Glutamine + H2O + 5-Phospho-alpha-D-ribose 1-diphosphate => L-Glutamate + Diphosphate + 5-Phospho-beta-D-ribosylamine  (cytosol)
   Genes: WP_014232604.1

7. Phosphoribosylglycinamide synthase (PRAGSr), EC 6.3.4.13
   ATP + Glycine + 5-Phospho-beta-D-ribosylamine <=> ADP + N1-(5-Phospho-D-ribosyl)glycinamide + H+ + Phosphate  (cytosol)
   Genes: WP_014233273.1

8. Phosphoribosylglycinamide formyltransferase (GARFT), EC 2.1.2.2
   10-Formyltetrahydrofolate + N1-(5-Phospho-D-ribosyl)glycinamide <=> N2-Formyl-N1-(5-phospho-D-ribosyl)glycinamide + H+ + 5,6,7,8-Tetrahydrofolate  (cytosol)
   Genes: WP_014232733.1

9. Phosphoribosylformylglycinamidine synthase (PRFGS), EC 6.3.5.3
   ATP + N2-Formyl-N1-(5-phospho-D-ribosyl)glycinamide + L-Glutamine + H2O => ADP + 2-(Formamido)-N1-(5-phospho-D-ribosyl)acetamidine + L-Glutamate + H+ + Phosphate  (cytosol)
   Genes: WP_020333690.1

10. Phosphoribosylaminoimidazole synthase (PRAIS), EC 6.3.3.1
   ATP + 2-(Formamido)-N1-(5-phospho-D-ribosyl)acetamidine => ADP + 5-amino-1-(5-phospho-D-ribosyl)imidazole + 2 H+ + Phosphate  (cytosol)
   Genes: WP_014232732.1

11. Phosphoribosylaminoimidazolecarboxamide formyltransferase (AICART), EC 2.1.2.3
   10-Formyltetrahydrofolate + 5-Amino-1-(5-Phospho-D-ribosyl)imidazole-4-carboxamide <=> 5-Formamido-1-(5-phospho-D-ribosyl)imidazole-4-carboxamide + 5,6,7,8-Tetrahydrofolate  (cytosol)
   Genes: WP_020334699.1

12. IMP cyclohydrolase (IMPC), EC 3.5.4.10
   H2O + IMP <=> 5-Formamido-1-(5-phospho-D-ribosyl)imidazole-4-carboxamide  (cytosol)
   Genes: WP_020334699.1

13. GAR transformylase-T (GART), EC 2.1.2.-
   ATP + Formate + N1-(5-Phospho-D-ribosyl)glycinamide => ADP + N2-Formyl-N1-(5-phospho-D-ribosyl)glycinamide + H+ + Phosphate  (cytosol)
   Genes: WP_020333042.1

14. Dihydroorotic acid (menaquinone-8) (DHORD5)
   (S)-Dihydroorotate + Menaquinone 8 => Menaquinol 8 + Orotate  (cytosol)
   Genes: WP_014231887.1

15. Orotidine-5'-phosphate decarboxylase (OMPDC), EC 4.1.1.23
   H+ + Orotidine 5'-phosphate => CO2 + UMP  (cytosol)
   Genes: WP_020335616.1

16. Phosphoribosylaminoimidazolesuccinocarboxamide synthase (PRASCSi), EC 6.3.2.6
   5-amino-1-(5-phospho-D-ribosyl)imidazole-4-carboxylate + L-Aspartate + ATP => (S)-2-[5-Amino-1-(5-phospho-D-ribosyl)imidazole-4-carboxamido]succinate + ADP + H+ + Phosphate  (cytosol)
   Genes: WP_020333021.1

17. Adenylosuccinate lyase (ADSL2r), EC 4.3.2.2
   (S)-2-[5-Amino-1-(5-phospho-D-ribosyl)imidazole-4-carboxamido]succinate <=> 5-Amino-1-(5-Phospho-D-ribosyl)imidazole-4-carboxamide + Fumarate  (cytosol)
   Genes: WP_014231477.1

18. Adenylsuccinate lyase (ADSL1r), EC 4.3.2.2
   N6-(1,2-Dicarboxyethyl)-AMP <=> AMP + Fumarate  (cytosol)
   Genes: WP_014231477.1

19. Adenylosuccinate synthase (ADSS), EC 6.3.4.4
   L-Aspartate + GTP + IMP => N6-(1,2-Dicarboxyethyl)-AMP + GDP + 2 H+ + Phosphate  (cytosol)
   Genes: WP_014233201.1 or WP_020334438.1

20. GMP reductase (GMPR), EC 1.7.1.7
   GMP + 2 H+ + Nicotinamide adenine dinucleotide phosphate - reduced => IMP + Nicotinamide adenine dinucleotide phosphate + Ammonium  (cytosol)
   Genes: WP_014233825.1

21. IMP dehydrogenase (IMPD), EC 1.1.1.205
   H2O + IMP + Nicotinamide adenine dinucleotide => H+ + Nicotinamide adenine dinucleotide - reduced + Xanthosine 5'-phosphate  (cytosol)
   Genes: WP_014231267.1 or WP_014234668.1 or WP_020333650.1

22. GMP synthase (GMPS), EC 6.3.5.2
   ATP + Ammonium + Xanthosine 5'-phosphate => AMP + GMP + 2 H+ + Diphosphate  (cytosol)
   Genes: WP_020332835.1

23. GMP synthase (GMPS2), EC 6.3.5.2
   ATP + L-Glutamine + H2O + Xanthosine 5'-phosphate => AMP + L-Glutamate + GMP + 2 H+ + Diphosphate  (cytosol)
   Genes: WP_014230949.1 or WP_020332835.1